Organism: Galdieria sulphuraria
Source: MapMan bin assignment (Mercator4 X4, Ensembl Plants 39)

MAST (1):
Gasu_15550

Subgroup 3 (1):
Gasu_13570

Subgroup 4 (1):
- Gasu_10180 (serine/threonine protein kinase)

Subgroup 5 (2):
- Gasu_15820 (serine/threonine protein kinase)
- Gasu_38210 (serine/threonine protein kinase)

MapMan bin: Protein modification > phosphorylation > AGC kinase superfamily
Identifier: 18.8.6
Parent bin: Protein modification > phosphorylation
Child terms with annotated genes: Protein modification > phosphorylation > AGC kinase superfamily > MAST kinase (1); Protein modification > phosphorylation > AGC kinase superfamily > AGC-VI/PKA kinase (1); Protein modification > phosphorylation > AGC kinase superfamily > AGC-VII/NDR kinase (1); Protein modification > phosphorylation > AGC kinase superfamily > AGC-VIII kinase (2)
